Hydrogen sulfide biosynthesis in Psychrobacillus insolitus

Class: Sulfur metabolism. Proteins placed by automatic annotation (unreviewed entries).

Sub-pathway: sulfite from sulfate
Step 1 of 3: sulfate adenylyltransferase (EC 2.7.7.4). Genes: sat (C7437_10437, A0A2W7ME26)
  sulfate + ATP + H(+) = adenosine 5'-phosphosulfate + diphosphate [RHEA:18133]
Step 2 of 3: adenylyl-sulfate kinase (EC 2.7.1.25). Genes: cysC (C7437_10436, A0A2W7MPC3)
  adenosine 5'-phosphosulfate + ATP = 3'-phosphoadenylyl sulfate + ADP + H(+) [RHEA:24152]

Sub-pathway: hydrogen sulfide from sulfite (NADPH route)
Step 1 of 1: assimilatory sulfite reductase (NADPH) (EC 1.8.1.2). Genes: cysI (C7437_10293, A0A2W7MMC7)
  hydrogen sulfide + 3 NADP(+) + 3 H2O = sulfite + 3 NADPH + 4 H(+) [RHEA:13801]
